Pathway: Bacterial secretion system - Woronichinia naegeliana
KEGG pathway wna03070
Organism: Woronichinia naegeliana (Prokaryotes > Bacteria > Cyanobacteriota > Woronichinia)
Genes are placed on KEGG's reference pathway by orthology. The organism may not use every step.
Only part of this genome's gene assignments is listed here.
Class: Environmental Information Processing > Membrane transport

Gram-negative bacteria secrete a wide range of proteins whose functions include biogenesis of organelles, such as pilli and flagella, nutrient acquisition, virulence, and efflux of drugs and other toxins. Six distinct secretion systems have been shown to mediate protein export through the inner and outer membranes of Gram-negative bacteria. These pathways are highly conserved throughout the Gram-negative bacterial species. In Gram-positive bacteria, secreted proteins are commonly translocated across the single membrane by the Sec pathway or the two-arginine (Tat) pathway.

Genes:
secA (KA717_17460): preprotein translocase subunit SecA [K03070; EC 7.4.2.8]
secD (KA717_07535): preprotein translocase subunit SecD [K03072]
secE (KA717_28665): preprotein translocase subunit SecE [K03073]
secF (KA717_07530): preprotein translocase subunit SecF [K03074]
secG (KA717_20410): preprotein translocase subunit SecG [K03075]
secY (KA717_29105): preprotein translocase subunit SecY [K03076]
ffh (KA717_09870): signal recognition particle protein [K03106; EC 3.6.5.4]
ftsY (KA717_08345): fused signal recognition particle receptor [K03110]
tatC (KA717_34875): sec-independent protein translocase protein TatC [K03118]
yidC (KA717_03060): YidC/Oxa1 family membrane protein insertase [K03217]
KA717_32815: HlyD family efflux transporter periplasmic adaptor subunit [K11003]
KA717_32820: peptidase domain-containing ABC transporter [K11004]
